Glycolysis / Gluconeogenesis - Pseudomonas juntendi
KEGG pathway pju00010
Organism: Pseudomonas juntendi (Prokaryotes > Bacteria > other Gammaproteobacteria > Pseudomonas)
Derived from the reference map by orthology, which does not show that the pathway is active here.
Class: Metabolism > Carbohydrate metabolism

[Gluconeogenesis, oxaloacetate => fructose-6P (module M00003, complete in this genome)]
Step 1: Oxaloacetate => Phosphoenolpyruvate. ATP + Oxaloacetate <=> ADP + Phosphoenolpyruvate + CO2 (R00341, EC 4.1.1.49). Catalysed by phosphoenolpyruvate carboxykinase (ATP): L1P09_01060.
Step 2: Phosphoenolpyruvate <=> 2-Phospho-D-glycerate. 2-Phospho-D-glycerate <=> Phosphoenolpyruvate + H2O (R00658, EC 4.2.1.11). Catalysed by enolase 1/2/3: eno (L1P09_05340).
Step 3: 2-Phospho-D-glycerate <=> 3-Phospho-D-glycerate (R01518, EC 5.4.2.12). Catalysed by 2,3-bisphosphoglycerate-independent phosphoglycerate mutase: gpmM (L1P09_23440).
Step 4: 3-Phospho-D-glycerate <=> 3-Phospho-D-glyceroyl phosphate. ATP + 3-Phospho-D-glycerate <=> ADP + 3-Phospho-D-glyceroyl phosphate (R01512, EC 2.7.2.3). Catalysed by phosphoglycerate kinase: L1P09_22980.
Step 5: 3-Phospho-D-glyceroyl phosphate <=> D-Glyceraldehyde 3-phosphate. D-Glyceraldehyde 3-phosphate + Orthophosphate + NAD+ <=> 3-Phospho-D-glyceroyl phosphate + NADH + H+ (R01061, EC 1.2.1.12). Catalysed by glyceraldehyde 3-phosphate dehydrogenase (phosphorylating): gap (L1P09_04645), L1P09_07945.
Step 6: D-Glyceraldehyde 3-phosphate <=> Glycerone phosphate (R01015, EC 5.3.1.1). Catalysed by triosephosphate isomerase (TIM): tpiA (L1P09_21695).
Step 7: Glycerone phosphate + D-Glyceraldehyde 3-phosphate <=> D-Fructose 1,6-bisphosphate. D-Fructose 1,6-bisphosphate <=> Glycerone phosphate + D-Glyceraldehyde 3-phosphate (R01068, EC 4.1.2.13). Catalysed by fructose-bisphosphate aldolase, class II: fba (L1P09_22965).
Step 8: D-Fructose 1,6-bisphosphate => D-Fructose 6-phosphate. D-Fructose 1,6-bisphosphate + H2O <=> D-Fructose 6-phosphate + Orthophosphate (R00762, EC 3.1.3.11). Catalysed by fructose-1,6-bisphosphatase I: L1P09_23370.

[Pyruvate oxidation, pyruvate => acetyl-CoA (module M00307, complete in this genome)]
Step 1: Pyruvate + Thiamin diphosphate => 2-(alpha-Hydroxyethyl)thiamine diphosphate. Pyruvate + Thiamin diphosphate <=> 2-(alpha-Hydroxyethyl)thiamine diphosphate + CO2 (R00014, EC 1.2.4.1). Catalysed by pyruvate dehydrogenase E1 component: aceE (L1P09_01570).
Step 2: 2-(alpha-Hydroxyethyl)thiamine diphosphate + Enzyme N6-(lipoyl)lysine <=> [Dihydrolipoyllysine-residue acetyltransferase] S-acetyldihydrolipoyllysine + Thiamin diphosphate (R03270, EC 1.2.4.1). Catalysed by pyruvate dehydrogenase E1 component: aceE.
Step 3: [Dihydrolipoyllysine-residue acetyltransferase] S-acetyldihydrolipoyllysine <=> Acetyl-CoA + Enzyme N6-(dihydrolipoyl)lysine. Acetyl-CoA + Enzyme N6-(dihydrolipoyl)lysine <=> CoA + [Dihydrolipoyllysine-residue acetyltransferase] S-acetyldihydrolipoyllysine (R02569, EC 2.3.1.12). Catalysed by pyruvate dehydrogenase E2 component (dihydrolipoyllysine-residue acetyltransferase): aceF (L1P09_01565), L1P09_02665.
  Alternative to steps 1-3: Pyruvate => Acetyl-CoA. Pyruvate + CoA + NAD+ <=> Acetyl-CoA + CO2 + NADH + H+ (R00209, EC 1.2.1.104). Catalysed by pyruvate dehydrogenase E1 component: aceE; dihydrolipoyl dehydrogenase: lpdA (L1P09_16525), lpdA (L1P09_17560), lpdA (L1P09_25085); pyruvate dehydrogenase E2 component (dihydrolipoyllysine-residue acetyltransferase): aceF, L1P09_02665.
Step 4: Enzyme N6-(dihydrolipoyl)lysine <=> Enzyme N6-(lipoyl)lysine. Enzyme N6-(dihydrolipoyl)lysine + NAD+ <=> Enzyme N6-(lipoyl)lysine + NADH + H+ (R07618, EC 1.8.1.4). Catalysed by dihydrolipoyl dehydrogenase: lpdA.

[Glycolysis (Embden-Meyerhof pathway), glucose => pyruvate (module M00001, partly present)]
Step 1: alpha-D-Glucose => alpha-D-Glucose 6-phosphate. ATP + alpha-D-Glucose <=> ADP + alpha-D-Glucose 6-phosphate (R01786, EC 2.7.1.2). Catalysed by glucokinase: L1P09_04655.
Step 2: alpha-D-Glucose 6-phosphate <=> D-Fructose 6-phosphate (R13199, EC 5.3.1.9). Catalysed by glucose-6-phosphate isomerase: pgi (L1P09_21610).
Step 3: D-Fructose 6-phosphate => D-Fructose 1,6-bisphosphate. Reaction R00756 or R05805. No gene is listed for this step.
Step 4: D-Fructose 1,6-bisphosphate <=> Glycerone phosphate + D-Glyceraldehyde 3-phosphate. Reaction R01068 (fba), as in step 7 of module M00003.
Step 5: Glycerone phosphate <=> D-Glyceraldehyde 3-phosphate. Reaction R01015 (tpiA), as in step 6 of module M00003.
Step 6: D-Glyceraldehyde 3-phosphate <=> 3-Phospho-D-glyceroyl phosphate. Reaction R01061 (gap, L1P09_07945), as in step 5 of module M00003.
Step 7: 3-Phospho-D-glyceroyl phosphate <=> 3-Phospho-D-glycerate. Reaction R01512 (L1P09_22980), as in step 4 of module M00003.
Step 8: 3-Phospho-D-glycerate <=> 2-Phospho-D-glycerate. Reaction R01518 (gpmM), as in step 3 of module M00003.
Step 9: 2-Phospho-D-glycerate <=> Phosphoenolpyruvate. Reaction R00658 (eno), as in step 2 of module M00003.
Step 10: Phosphoenolpyruvate => Pyruvate. ATP + Pyruvate <=> ADP + Phosphoenolpyruvate (R00200, EC 2.7.1.40). Catalysed by pyruvate kinase: pyk (L1P09_17085), pyk (L1P09_20320).

[Further reactions]
  alpha-D-Glucose <=> beta-D-Glucose (R01602, EC 5.1.3.3). Catalysed by aldose 1-epimerase: L1P09_19280.
  beta-D-Glucose => beta-D-Glucose 6-phosphate. ATP + beta-D-Glucose <=> ADP + beta-D-Glucose 6-phosphate (R01600, EC 2.7.1.2). Catalysed by glucokinase: L1P09_04655.
  alpha-D-Glucose 6-phosphate <=> beta-D-Glucose 6-phosphate (R02739, EC 5.1.3.15, 5.3.1.9). Catalysed by glucose-6-phosphate 1-epimerase: L1P09_24885; glucose-6-phosphate isomerase: pgi.
  alpha-D-Glucose 6-phosphate <=> beta-D-Fructose 6-phosphate (R02740, EC 5.3.1.9). Catalysed by glucose-6-phosphate isomerase: pgi.
  D-Glyceraldehyde 3-phosphate => 3-Phospho-D-glycerate. D-Glyceraldehyde 3-phosphate + NADP+ + H2O <=> 3-Phospho-D-glycerate + NADPH + H+ (R01058, EC 1.2.1.9). Catalysed by glyceraldehyde-3-phosphate dehydrogenase (NADP+): L1P09_10820.
  Pyruvate <=> Phosphoenolpyruvate. ATP + Pyruvate + H2O <=> AMP + Phosphoenolpyruvate + Orthophosphate (R00199, EC 2.7.9.2). Catalysed by pyruvate, water dikinase: ppsA (L1P09_07360).
  Acetate => Acetyl-CoA. ATP + Acetate + CoA <=> AMP + Diphosphate + Acetyl-CoA (R00235, EC 6.2.1.1). Catalysed by acetyl-CoA synthetase: L1P09_09370, acs (L1P09_17705), acs (L1P09_21615).
  Acetaldehyde <=> Acetate. Acetaldehyde + NAD+ + H2O <=> Acetate + NADH + H+ (R00710, EC 1.2.1.3). Catalysed by aldehyde dehydrogenase (NAD+): L1P09_15230.
  Acetaldehyde <=> Acetate. Acetaldehyde + NADP+ + H2O <=> Acetate + NADPH + H+ (R00711, EC 1.2.1.-). Catalysed by aldehyde dehydrogenase: L1P09_02620, L1P09_12015.
  Ethanol <=> Acetaldehyde. Ethanol + NADP+ <=> Acetaldehyde + NADPH + H+ (R00746, EC 1.1.1.2). Catalysed by alcohol dehydrogenase (NADP+): calA (L1P09_14910).
  Ethanol <=> Acetaldehyde. Ethanol + NAD+ <=> Acetaldehyde + NADH + H+ (R00754, EC 1.1.1.1). Catalysed by alcohol dehydrogenase: L1P09_12285; S-(hydroxymethyl)glutathione dehydrogenase / alcohol dehydrogenase: L1P09_05360; alcohol dehydrogenase, propanol-preferring: L1P09_12285, adhP (L1P09_15285).
  D-Glucose 1-phosphate <=> alpha-D-Glucose 6-phosphate (R00959, EC 5.4.2.2). Catalysed by phosphoglucomutase: pgm (L1P09_14490); phosphomannomutase / phosphoglucomutase: L1P09_06165, L1P09_24680.
  Ethanol <=> Acetaldehyde. Ethanol + 2 Ferricytochrome c <=> 2 Ferrocytochrome c + Acetaldehyde + 2 H+ (R05198, EC 1.1.2.8). Catalysed by alcohol dehydrogenase (cytochrome c): exaA (L1P09_11985), pedH (L1P09_12010).
  Ethanol => Acetaldehyde. Ethanol + Ubiquinone <=> Acetaldehyde + Ubiquinol (R09479, EC 1.1.5.5). Catalysed by alcohol dehydrogenase (quinone), cytochrome c subunit: L1P09_12190, L1P09_14335.

[Modules complete in this genome]
  Glycolysis, core module involving three-carbon compounds (M00002)
  Gluconeogenesis, oxaloacetate => fructose-6P (M00003)
  Pyruvate oxidation, pyruvate => acetyl-CoA (M00307)
